Glycolysis in Agromyces subbeticus DSM 16689
Subsystem of EMBL GEMs Agromyces subbeticus DSM 16689, a genome-scale metabolic model of Agromyces subbeticus DSM 16689. It holds 3 reactions and 2 genes.
The model file names no subsystems; reactions are grouped by the subsystem or pathway that their identifiers have in BiGG, VMH, KEGG or MetaCyc, so a group may be only a fragment of its pathway.

- ATP + 2 H+ + 2-Dehydro-D-gluconate => ADP + 6-Phospho-2-dehydro-D-gluconate in the cytosol. Dehydrogluconokinase (EC 2.7.1.13), encoded by WP_026482362.1.
- Nicotinamide adenine dinucleotide phosphate - reduced + 6-Phospho-2-dehydro-D-gluconate <=> 6-Phospho-D-gluconate + 2 H+ + Nicotinamide adenine dinucleotide phosphate in the cytosol. Phosphogluconate 2 dehydrogenase (EC 1.1.1.43), encoded by WP_022891029.1.
- Flavin adenine dinucleotide oxidized [cytosol] + D-Gluconate [periplasm] <=> Flavin adenine dinucleotide reduced [cytosol] + 2-Dehydro-D-gluconate [periplasm]. GADktpp (EC 1.1.99.3), no gene assigned.

Genes: WP_026482362.1, WP_022891029.1